L-valine degradation in Equus asinus

Class: Amino-acid degradation. Proteins placed by automatic annotation (unreviewed entries).

Member: 3-hydroxyisobutyrate dehydrogenase (EC 1.1.1.31). Genes: HIBADH (A0A8C4KW82)
  3-hydroxy-2-methylpropanoate + NAD(+) = 2-methyl-3-oxopropanoate + NADH + H(+) [RHEA:17681]
Member: 3-hydroxyisobutyryl-CoA hydrolase (EC 3.1.2.4). Genes: HIBCH (A0A8C4PU30)
  3-hydroxy-2-methylpropanoyl-CoA + H2O = 3-hydroxy-2-methylpropanoate + CoA + H(+) [RHEA:20888]
